Organism: Halobacillus dabanensis. Proteins placed by automatic annotation (unreviewed entries).

Member: galactokinase (EC 2.7.1.6). Genes: galK (SAMN04487936_102448, A0A1I3RZI7)
  alpha-D-galactose + ATP = alpha-D-galactose 1-phosphate + ADP + H(+) [RHEA:13553]
Member: UDP-glucose--hexose-1-phosphate uridylyltransferase (EC 2.7.7.12). Genes: galT (SAMN04487936_102446, A0A1I3RW71)
  alpha-D-galactose 1-phosphate + UDP-alpha-D-glucose = alpha-D-glucose 1-phosphate + UDP-alpha-D-galactose [RHEA:13989]
Member: UDP-glucose 4-epimerase (EC 5.1.3.2). Genes: SAMN04487936_102447 (A0A1I3RXN5)
  UDP-alpha-D-glucose = UDP-alpha-D-galactose [RHEA:22168]

Pathway: galactose metabolism (carbohydrate metabolism) in Halobacillus dabanensis.
